Phytohormone action > strigolactone > biosynthesis > monooxygenase (MAX1)
Oryza alta, MapMan bin assignment (PLAZA 5.0)

Identifier: 11.9.1.4
Parent bin: Phytohormone action > strigolactone > biosynthesis

Genes assigned to this bin (4):
- GWHGAZTO004587
- GWHGAZTO039349
- GWHGAZTO056950
- GWHGAZTO088065
